Chorismate biosynthesis in Parahaemophilus pittmaniae

Class: Metabolic intermediate biosynthesis. Proteins placed by automatic annotation (unreviewed entries).

Sub-pathway: chorismate from D-erythrose 4-phosphate and phosphoenolpyruvate
Step 1 of 7: 3-deoxy-7-phosphoheptulonate synthase (EC 2.5.1.54). Genes: aroG (NCTC13335_01958, A0A377J0J6)
  D-erythrose 4-phosphate + phosphoenolpyruvate + H2O = 7-phospho-2-dehydro-3-deoxy-D-arabino-heptonate + phosphate [RHEA:14717]
Step 2 of 7: 3-dehydroquinate synthase (EC 4.2.3.4). Genes: aroB (NCTC13335_01041, A0A377J076)
  7-phospho-2-dehydro-3-deoxy-D-arabino-heptonate = 3-dehydroquinate + phosphate [RHEA:21968]
Step 3 of 7: 3-dehydroquinate dehydratase (EC 4.2.1.10). Genes: aroQ (NCTC13335_00915, A0A377IXR2)
  3-dehydroquinate = 3-dehydroshikimate + H2O [RHEA:21096]
Step 4 of 7: shikimate dehydrogenase (NADP(+)) (EC 1.1.1.25). Genes: aroE (NCTC13335_00776, A0A377IXU0)
  shikimate + NADP(+) = 3-dehydroshikimate + NADPH + H(+) [RHEA:17737]
Step 5 of 7: shikimate kinase (EC 2.7.1.71). Genes: aroK (NCTC13335_01040, A0A377IY24)
  shikimate + ATP = 3-phosphoshikimate + ADP + H(+) [RHEA:13121]
Step 6 of 7: 3-phosphoshikimate 1-carboxyvinyltransferase (EC 2.5.1.19). Genes: aroA (NCTC13335_01884, A0A377J0R9)
  3-phosphoshikimate + phosphoenolpyruvate = 5-O-(1-carboxyvinyl)-3-phosphoshikimate + phosphate [RHEA:21256]
Step 7 of 7: chorismate synthase (EC 4.2.3.5). Genes: aroC (NCTC13335_01335, A0A377IYX4)
  5-O-(1-carboxyvinyl)-3-phosphoshikimate = chorismate + phosphate [RHEA:21020]
